MapMan bin: RNA processing > RNA modification > tRNA-derived fragment biogenesis
Species: Trochodendron aralioides
Database: MapMan bin assignment (PLAZA 5.0)
Identifier: 16.5.11
Parent bin: RNA processing > RNA modification
Child terms with annotated genes: RNA processing > RNA modification > tRNA-derived fragment biogenesis > T2-type RNase (RNS) (7)

RNA processing > RNA modification > tRNA-derived fragment biogenesis > T2-type RNase (RNS) (7):
- TAR362G0059
- TAR219G0001
- TAR374G0598
- TAR365G0871
- TAR365G1182
- TAR622G0665
- TAR371G0300
